Organism: Tripterygium wilfordii
Source: MapMan bin assignment (PLAZA 5.0)

Genes assigned to this bin (1):
- TWI75G0511

MapMan bin: Coenzyme metabolism > prenylquinone biosynthesis > accessory protein activities > accessory protein (COQ4)
Identifier: 7.8.5.1
Parent bin: Coenzyme metabolism > prenylquinone biosynthesis > accessory protein activities
